Pyruvate fermentation to lactate in Nesospiza acunhae

Class: Fermentation. Proteins placed by automatic annotation (unreviewed entries).

Sub-pathway: (S)-lactate from pyruvate
Step 1 of 1: L-lactate dehydrogenase (EC 1.1.1.27). Genes: Ldha (NESACU_R02646, A0A7K7S124), Ldhb (NESACU_R10027, A0A7K7SBE5)
  (S)-lactate + NAD(+) = pyruvate + NADH + H(+) [RHEA:23444]
